One subsystem of Path2Models BMID000000141277, a genome-scale metabolic model of Culex quinquefasciatus: 10 reactions and 13 genes.
The model assigns no subsystems; reactions are grouped by the KEGG pathway of their KEGG reaction, so a group may be only a fragment of its pathway. Arrows are two-way because the pipeline did not curate directions.

reaction | equation | compartment | EC | gene rule | PMID
retinol:NAD+ oxidoreductase | H(+) + NADH(2-) + retinal <-> all-trans-retinol + NAD(+) | intracellular | 1.1.1.1, 1.1.1.105 | CpipJ_CPIJ008783 or CpipJ_CPIJ011391 or CpipJ_CPIJ003837 or CpipJ_CPIJ019362 | -
Acyl-CoA:retinol O-acyltransferase | all-trans-retinol + acyl-CoA <-> CoA + retinyl ester | intracellular | 2.3.1.76 | CpipJ_CPIJ005914 | -
Palmitoyl-CoA:retinol O-acyltransferase | all-trans-retinol + palmitoyl-CoA <-> CoA + all-trans-retinyl palmitate | intracellular | 2.3.1.76 | CpipJ_CPIJ005914 | -
retinol: NADP+ oxidoreductase | H(+) + retinal + NADPH <-> all-trans-retinol + NADP(+) | intracellular | 1.1.1.-, 1.1.1.105, 1.1.1.300 | CpipJ_CPIJ011391 or CpipJ_CPIJ008783 | -
R08392 | H2O + NADP(+) + all-trans-4-Hydroxyretinoic acid <-> H(+) + dioxygen + retinoate + NADPH | intracellular | 1.14.14.1 | CpipJ_CPIJ010175 or CpipJ_CPIJ010539 or CpipJ_CPIJ010541 or CpipJ_CPIJ010544 or CpipJ_CPIJ012470 | -
R08391 | H2O + NADP(+) + all-trans-5,6-Epoxyretinoic acid <-> H(+) + dioxygen + retinoate + NADPH | intracellular | 1.14.14.1 | CpipJ_CPIJ010175 or CpipJ_CPIJ010539 or CpipJ_CPIJ010541 or CpipJ_CPIJ010544 or CpipJ_CPIJ012470 | -
R08390 | H2O + NADP(+) + all-trans-18-Hydroxyretinoic acid <-> H(+) + dioxygen + retinoate + NADPH | intracellular | 1.14.14.1 | CpipJ_CPIJ010175 or CpipJ_CPIJ010539 or CpipJ_CPIJ010541 or CpipJ_CPIJ010544 or CpipJ_CPIJ012470 | -
R02902 | UDP + retinoyl glucuronide <-> retinoate + UDP-alpha-D-glucuronate(3-) | intracellular | 2.4.1.17 | CpipJ_CPIJ000351 or CpipJ_CPIJ004369 or CpipJ_CPIJ010762 | -
R08383 | H(+) + 9-cis-retinal + NADPH <-> 9-cis-retinol + NADP(+) | intracellular | 1.1.1.-, 1.1.1.105, 1.1.1.300, 1.1.1.315 | CpipJ_CPIJ011391 | -
Palmitoyl-CoA:retinol O-acyltransferase | 11-cis-retinol + palmitoyl-CoA <-> CoA + 11-cis-retinyl palmitate | intracellular | 2.3.1.76 | CpipJ_CPIJ005914 | -

Genes: CpipJ_CPIJ008783, CpipJ_CPIJ011391, CpipJ_CPIJ003837, CpipJ_CPIJ019362, CpipJ_CPIJ005914, CpipJ_CPIJ010175, CpipJ_CPIJ010539, CpipJ_CPIJ010541, CpipJ_CPIJ010544, CpipJ_CPIJ012470, CpipJ_CPIJ000351, CpipJ_CPIJ004369, CpipJ_CPIJ010762

Subsystem: Retinol metabolism